Zosma57g00400 targets
Zostera marina, PlantRegMap

Method: promoter scan with the factor's binding motif, no further support

Genes with the motif in their promoter (205):
Zosma14g01010, Zosma192g00560, Zosma32g00350, Zosma10g00880, Zosma184g00030, Zosma166g00170, Zosma2g02200, Zosma31g00160, Zosma6g01630, Zosma9g01250, Zosma125g00390, Zosma181g00220, Zosma221g00170, Zosma136g00360, Zosma89g00250, Zosma5g02170, Zosma80g00250, Zosma27g00650, Zosma11g00260, Zosma74g00640, Zosma94g00070, Zosma193g00480, Zosma87g00740, Zosma175g00300, Zosma24g00270,
Zosma16g01560, Zosma23g00290, Zosma75g00400, Zosma28g01070, Zosma76g00600, Zosma68g00070, Zosma79g00670, Zosma340g00150, Zosma103g00350, Zosma69g01010, Zosma19g00130, Zosma105g00440, Zosma69g01000, Zosma312g00050, Zosma2g03500, Zosma97g00730, Zosma89g00160, Zosma149g00180, Zosma81g00440, Zosma150g00110, Zosma6g01910, Zosma243g00020, Zosma64g00870, Zosma58g00510, Zosma81g00240,
Zosma174g00400, Zosma425g00060, Zosma303g00020, Zosma28g00630, Zosma89g00240, Zosma22g00100, Zosma33g00190, Zosma36g00720, Zosma9g00520, Zosma4g00990, Zosma9g00300, Zosma24g01230, Zosma288g00260, Zosma24g01120, Zosma81g00610, Zosma77g00970, Zosma216g00130, Zosma381g00080, Zosma146g00040, Zosma467g00160, Zosma22g00160, Zosma37g00210, Zosma38g01025, Zosma49g00890, Zosma156g00340,
Zosma9g00310, Zosma2g00470, Zosma66g00700, Zosma264g00220, Zosma117g00730, Zosma17g01030, Zosma144g00150, Zosma189g00190, Zosma48g00450, Zosma381g00070, Zosma27g01430, Zosma214g00380, Zosma68g00300, Zosma125g00280, Zosma6g00360, Zosma140g00130, Zosma29g00790, Zosma17g01010, Zosma25g01090, Zosma114g00820, Zosma6g01000, Zosma68g00670, Zosma324g00140, Zosma81g00910, Zosma160g00140,
Zosma106g00200, Zosma452g00130, Zosma354g00030, Zosma32g00600, Zosma89g00210, Zosma27g01230, Zosma192g00240, Zosma59g00470, Zosma47g00460, Zosma51g00520, Zosma145g00280, Zosma42g00100, Zosma149g00170, Zosma189g00330, Zosma64g00860, Zosma37g00220, Zosma7g01840, Zosma31g00810, Zosma179g00230, Zosma98g00280, Zosma38g00180, Zosma34g00080, Zosma208g00160, Zosma52g00740, Zosma29g00780,
Zosma235g00090, Zosma214g00410, Zosma30g00380, Zosma450g00120, Zosma164g00200, Zosma149g00210, Zosma91g00710, Zosma19g00530, Zosma76g00410, Zosma3g01690, Zosma57g00560, Zosma29g00810, Zosma2g01900, Zosma34g00150, Zosma249g00190, Zosma24g00880, Zosma345g00230, Zosma29g00800, Zosma208g00460, Zosma101g00070, Zosma31g00730, Zosma91g00700, Zosma53g00670, Zosma313g00300, Zosma111g00500,
Zosma188g00140, Zosma83g00030, Zosma125g00500, Zosma179g00310, Zosma8g01310, Zosma2672g00010, Zosma76g00300, Zosma181g00460, Zosma6g00650, Zosma26g00390, Zosma10g01600, Zosma99g00950, Zosma16g00770, Zosma26g00600, Zosma129g00080, Zosma5g01620, Zosma32g00540, Zosma332g00010, Zosma52g00730, Zosma150g00360, Zosma415g00170, Zosma20g00380, Zosma137g00250, Zosma96g00240, Zosma136g00370,
Zosma8g01880, Zosma269g00180, Zosma115g00330, Zosma14g00720, Zosma18g00150, Zosma207g00070, Zosma1g00690, Zosma182g00490, Zosma172g00430, Zosma58g00310, Zosma78g00370, Zosma29g01410, Zosma161g00710, Zosma33g00620, Zosma54g00840, Zosma77g00680, Zosma41g00840, Zosma46g00460, Zosma722g00040, Zosma16g00440, Zosma2g03150, Zosma153g00280, Zosma18g01040, Zosma31g00050, Zosma12g00710,
Zosma120g00410, Zosma81g00780, Zosma36g00730, Zosma9g00110, Zosma230g00220
